L-valine biosynthesis in Nocardia aurantiaca

Class: Amino-acid biosynthesis. Proteins placed by automatic annotation (unreviewed entries).

Sub-pathway: L-valine from pyruvate
Step 1 of 4: acetolactate synthase (EC 2.2.1.6). Genes: ilvN (GLP40_09730, A0A6I3KQU3), GLP40_09735 (A0A6I3KY48), GLP40_29810 (A0A6I3L1P5), GLP40_18375 (A0A6I3L293), iolD (GLP40_23685, A0A6I3L489), GLP40_24740 (A0A6I3L685)
  2 pyruvate + H(+) = (2S)-2-acetolactate + CO2 [RHEA:25249]
Step 2 of 4: ketol-acid reductoisomerase (NADP(+)) (EC 1.1.1.86); ketol-acid reductoisomerase [NAD(P)(+)] (EC 1.1.1.383). Genes: ilvC (GLP40_09725, A0A6I3KSV8)
  (2R)-2,3-dihydroxy-3-methylbutanoate + NADP(+) = (2S)-2-acetolactate + NADPH + H(+) [RHEA:22068]
  (2R,3R)-2,3-dihydroxy-3-methylpentanoate + NADP(+) = (S)-2-ethyl-2-hydroxy-3-oxobutanoate + NADPH + H(+) [RHEA:13493]
Step 3 of 4: dihydroxy-acid dehydratase (EC 4.2.1.9). Genes: ilvD (GLP40_09745, A0A6I3KW21), ilvD (GLP40_23635, A0A6I3L479)
  (2R,3R)-2,3-dihydroxy-3-methylpentanoate = (S)-3-methyl-2-oxopentanoate + H2O [RHEA:27694]
  (2R)-2,3-dihydroxy-3-methylbutanoate = 3-methyl-2-oxobutanoate + H2O [RHEA:24809]
Step 4 of 4: branched-chain-amino-acid transaminase (EC 2.6.1.42). Genes: GLP40_15155 (A0A6I3KWR5)
  L-isoleucine + 2-oxoglutarate = (S)-3-methyl-2-oxopentanoate + L-glutamate [RHEA:24801]
  L-valine + 2-oxoglutarate = 3-methyl-2-oxobutanoate + L-glutamate [RHEA:24813]
  L-leucine + 2-oxoglutarate = 4-methyl-2-oxopentanoate + L-glutamate [RHEA:18321]
